(R)-pantothenate biosynthesis in Novilysobacter ciconiae

Class: Cofactor biosynthesis. Proteins placed by automatic annotation (unreviewed entries).

Sub-pathway: (R)-pantoate from 3-methyl-2-oxobutanoate
Step 1 of 2: 3-methyl-2-oxobutanoate hydroxymethyltransferase (EC 2.1.2.11). Genes: panB (INQ41_08670, A0A7S6ZRR3)
  (6R)-5,10-methylene-5,6,7,8-tetrahydrofolate + 3-methyl-2-oxobutanoate + H2O = 2-dehydropantoate + (6S)-5,6,7,8-tetrahydrofolate [RHEA:11824]

Sub-pathway: beta-alanine from L-aspartate
Step 1 of 1: aspartate 1-decarboxylase (EC 4.1.1.11). Genes: panD (INQ41_08660, A0A7S6UEE7)
  L-aspartate + H(+) = beta-alanine + CO2 [RHEA:19497]

Sub-pathway: (R)-pantothenate from (R)-pantoate and beta-alanine
Step 1 of 1: pantoate--beta-alanine ligase (AMP-forming) (EC 6.3.2.1). Genes: panC (INQ41_08665, A0A7S6UED5)
  (R)-pantoate + beta-alanine + ATP = (R)-pantothenate + AMP + diphosphate + H(+) [RHEA:10912]
